Mismatch repair - Methanofervidicoccus sp. A16
KEGG pathway metf03430
Organism: Methanofervidicoccus sp. A16 (Prokaryotes > Archaea > Methanobacteriota > Methanofervidicoccus)
Projected from a reference pathway through KEGG orthologs, so not all of it need apply to this organism.
Class: Genetic Information Processing > Replication and repair

DNA mismatch repair (MMR) is a highly conserved biological pathway that plays a key role in maintaining genomic stability. MMR corrects DNA mismatches generated during DNA replication, thereby preventing mutations from becoming permanent in dividing cells. MMR also suppresses homologous recombination and was recently shown to play a role in DNA damage signaling. Defects in MMR are associated with genome-wide instability, predisposition to certain types of cancer including HNPCC, resistance to certain chemotherapeutic agents, and abnormalities in meiosis and sterility in mammalian systems. The Escherichia coli MMR pathway has been extensively studied and is well characterized. In E. coli, the mismatch-activated MutS-MutL-ATP complex licenses MutH to incise the nearest unmethylated GATC sequence. UvrD and an exonuclease generate a gap. This gap is filled by pol III and DNA ligase. The GATC sites are then methylated by Dam. Several human MMR proteins have been identified based on their homology to E. coli MMR proteins. These include human homologs of MutS and MutL. Although E. coli MutS and MutL proteins are homodimers, human MutS and MutL homologs are heterodimers. The role of hemimethylated dGATC sites as a signal for strand discrimination is not conserved from E. coli to human. Human MMR is presumed to be nick-directed in vivo, and is thought to discriminate daughter and template strands using a strand-specific nick.

## Genes
* CFE53_05240: hypothetical protein [K07462; EC 3.1.-.-]
* CFE53_05340: single-stranded DNA exonuclease [K07462; EC 3.1.-.-]
* CFE53_01280: DNA polymerase sliding clamp [K04802]
* CFE53_05570: replication factor
* CFE53_02255: DNA ligase [K10747; EC 6.5.1.1, 6.5.1.6, 6.5.1.7]
